Znf622
Organism: Mus musculus (translated from human by orthology)
Evidence: text mining, prediction, high-throughput screens or automatic expansion of pathway diagrams; not curated as such by hand
Identifier: Q91VY9
Protein name: Cytoplasmic 60S subunit biogenesis factor ZNF622

Text-mined or predicted regulation:
Mybl2 (Myb-related protein B) induces transcription of Znf622 [ExTRI; PMID 12645566]
Transcription factors without a cited paper, each regulates transcription of Znf622: Cebpa, Ctcf, Egr1, Ets1, Fos, Foxa1, Mitf, Sox2, Stat1, Znf263 [PAZAR, DoRothEA confidence D]; Gabpa [ENCODE-proximal]; Snapc4 [ReMap, DoRothEA confidence D]